One subsystem of Gut microbiome atlas model msp_1329, a genome-scale metabolic model of Veillonella tobetsuensis (metagenomic species pangenome msp_1329): 37 reactions.
The model file names no subsystems; reactions are grouped by the subsystem or pathway that their identifiers have in BiGG, VMH, KEGG or MetaCyc, so a group may be only a fragment of its pathway.

- ATP + 2'-Deoxy-5-hydroxymethylcytidine-5'-diphosphate <-> ADP + 2'-Deoxy-5-hydroxymethylcytidine-5'-triphosphate in the cytosol. rxn00107 (EC 2.7.4.6), no gene assigned.
- ATP + UDP <-> ADP + UTP in the cytosol. ATP:nucleoside-diphosphate phosphatransferase (EC 2.7.4.6), no gene assigned.
- ATP + NH3 + UTP <-> ADP + Phosphate + CTP + 2 H+ in the cytosol. UTP:ammonia ligase(ADP-forming) (EC 6.3.4.2), no gene assigned.
- ATP + CDP <-> ADP + CTP in the cytosol. ATP:nucleoside-diphosphate phosphatransferase (EC 2.7.4.6), no gene assigned.
- H2O + ATP + L-Glutamine + UTP -> ADP + Phosphate + L-Glutamate + CTP + 2 H+ in the cytosol. UTP:ammonia ligase(ADP-forming) (EC 6.3.4.2), no gene assigned.
- UTP + trdrd -> H2O + dUTP + trdox in the cytosol. Ribonucleotide reductase: UTP (EC 1.17.4.2), no gene assigned.
- H2O + dUTP -> PPi + dUMP in the cytosol. dUTP nucleotidohydrolase (EC 3.6.1.19, 3.6.1.23), no gene assigned.
- ATP + dUMP <-> ADP + dUDP in the cytosol. ATP:dTMP phosphotransferase (EC 2.7.4.4, 2.7.4.9), no gene assigned.
- ATP + dUDP <-> ADP + dUTP in the cytosol. ATP:nucleoside-diphosphate phosphatransferase (EC 2.7.4.6), no gene assigned.
- H2O + dUMP -> Phosphate + H+ + Deoxyuridine in the cytosol. 5'-nucleotidase (dUMP) (EC 3.1.3.5, 3.1.3.5), no gene assigned.
- ATP + Deoxyuridine -> ADP + dUMP in the cytosol. ATP:deoxyuridine 5'-phosphotransferase (EC 2.7.1.21), no gene assigned.
- Phosphate + H+ + Deoxyuridine <-> Uracil + deoxyribose-1-phosphate in the cytosol. deoxyuridine:orthophosphate 2-deoxy-D-ribosyltransferase (EC 2.4.2.1, 2.4.2.4, 2.4.2.23, 2.4.2.2), no gene assigned.
- Uracil + PRPP -> PPi + UMP in the cytosol. UMP:pyrophosphate phosphoribosyltransferase (EC 2.4.2.9), no gene assigned.
- ATP + UMP <-> ADP + UDP in the cytosol. ATP:nucleoside-phosphate phosphotransferase (EC 2.7.4.4, 2.7.4.14, 2.7.4.22, 2.7.4.-), no gene assigned.
- H2O + UMP -> Phosphate + H+ + Uridine in the cytosol. Uridine 5'-monophosphate phosphohydrolase (EC 3.1.3.5, 3.1.3.5), no gene assigned.
- Phosphate + H+ + Uridine <-> Uracil + Ribose 1-phosphate in the cytosol. Uridine:orthophosphate ribosyltransferase (EC 2.4.2.2, 2.4.2.3), no gene assigned.
- Phosphate + H+ + Cytidine <-> Cytosine + Ribose 1-phosphate in the cytosol. Cytidine:orthophosphate alpha-D-ribosyltransferase (EC 2.4.2.2), no gene assigned.
- H2O + CMP <-> ribose-5-phosphate + Cytosine in the cytosol. Cytidine-5'-monophosphate phosphoribo(deoxyribo)hydrolase (EC 3.2.2.10), no gene assigned.
- Phosphate + H+ + Thymidine <-> Thymine + deoxyribose-1-phosphate in the cytosol. Thymidine:orthophosphate deoxyribosyltransferase (EC 2.4.2.4), no gene assigned.
- H2O + CMP -> Phosphate + H+ + Cytidine in the cytosol. Cytidine-5'-monophosphate phosphohydrolase (EC 3.1.3.5, 3.1.3.5), no gene assigned.
- H2O + H+ + Cytidine -> NH3 + Uridine in the cytosol. Cytidine aminohydrolase (EC 3.5.4.5), no gene assigned.
- ATP + CMP <-> ADP + CDP in the cytosol. ATP:CMP phosphotransferase (EC 2.7.4.14), no gene assigned.
- H2O + 2 ATP + L-Glutamine + H2CO3 -> 2 ADP + Phosphate + L-Glutamate + H+ + Carbamoylphosphate in the cytosol. Carbon-dioxide:L-glutamine amido-ligase (ADP-forming, (EC 6.3.5.5), no gene assigned.
- L-Aspartate + Carbamoylphosphate -> Phosphate + 2 H+ + N-Carbamoyl-L-aspartate in the cytosol. Carbamoyl-phosphate:L-aspartate carbamoyltransferase (EC 2.1.3.2), no gene assigned.
- H2O + S-Dihydroorotate <-> H+ + N-Carbamoyl-L-aspartate in the cytosol. (S)-Dihydroorotate amidohydrolase (EC 3.5.2.3), no gene assigned.
- NADH + H+ + Orotate -> NAD + S-Dihydroorotate in the cytosol. (S)-Dihydroorotate:(acceptor) oxidoreductase (EC 1.3.1.14, 1.3.99.11, 1.3.3.2), no gene assigned.
- PRPP + Orotate -> PPi + Orotidylic acid in the cytosol. Orotidine-5'-phosphate:pyrophosphate phosphoribosyltransferase (EC 2.4.2.10), no gene assigned.
- ATP + dTMP <-> ADP + dTDP in the cytosol. ATP:dTMP phosphotransferase (EC 2.7.4.12, 2.7.4.9), no gene assigned.
- H2O + Hydrouracil -> H+ + 3-Ureidopropanoate in the cytosol. 5,6-Dihydrouracil amidohydrolase (EC 3.5.2.2), no gene assigned.
- H2O + 2 H+ + 3-Ureidopropanoate -> CO2 + NH3 + beta-Alanine in the cytosol. N-Carbamoyl-beta-alanine amidohydrolase (EC 3.5.1.6), no gene assigned.
- H2O + H+ + Deoxycytidine -> NH3 + Deoxyuridine in the cytosol. Deoxycytidine aminohydrolase (EC 3.5.4.14, 3.5.4.5), no gene assigned.
- H2O + Dihydrothymine -> H+ + 3-Ureidoisobutyrate in the cytosol. 5,6-Dihydrothymine amidohydrolase (EC 3.5.2.2), no gene assigned.
- H2O + 2 H+ + 3-Ureidoisobutyrate -> CO2 + NH3 + 3-Aminoisobutanoate in the cytosol. 3-Ureidoisobutyrate amidohydrolase (EC 3.5.1.6), no gene assigned.
- H2O + 2',3'-Cyclic UMP -> 3'-UMP in the cytosol. 2',3'-Cyclic UMP 3'-nucleotidohydrolase (EC 3.1.4.16), no gene assigned.
- H2O + 3'-UMP -> Phosphate + H+ + Uridine in the cytosol. Uridine 3'-monophosphate phosphohydrolase (EC 3.1.3.6), no gene assigned.
- H2O + 2',3'-Cyclic CMP -> 3'-CMP in the cytosol. 2',3'-Cyclic CMP 3'-nucleotidohydrolase (EC 3.1.4.16), no gene assigned.
- H2O + 3'-CMP -> Phosphate + H+ + Cytidine in the cytosol. Cytidine 3'-phosphate phosphohydrolase (EC 3.1.3.6), no gene assigned.

Subsystem: Pyrimidine metabolism